One subsystem of KBase model GCF_001420995.1, a genome-scale metabolic model of Pseudonocardia sp. EC080619-01: 14 reactions and 24 genes.
The model file names no subsystems; reactions are grouped by the subsystem or pathway that their identifiers have in BiGG, VMH, KEGG or MetaCyc, so a group may be only a fragment of its pathway.

- H2O + O2 + L-Aspartate -> NH3 + H2O2 + Oxaloacetate in the cytosol. L-Aspartic acid:oxygen oxidoreductase (deaminating) (EC 1.4.3.16, 1.4.3.2), encoded by AD017_RS02655.
- 2-Oxoglutarate + L-Aspartate <-> L-Glutamate + Oxaloacetate in the cytosol. L-Aspartate:2-oxoglutarate aminotransferase (EC 2.6.1.1), encoded by AD017_RS24470 and AD017_RS06790 and AD017_RS08305 and AD017_RS14685.
- L-Glutamine + D-fructose-6-phosphate <-> L-Glutamate + D-Glucosamine phosphate in the cytosol. L-glutamine:D-fructose-6-phosphate isomerase (deaminating) (EC 2.6.1.16), encoded by AD017_RS17485 and AD017_RS04185.
- 2 H2O + NAD + 1-Pyrroline-5-carboxylate <-> NADH + L-Glutamate + H+ in the cytosol. (S)-1-pyrroline-5-carboxylate:NAD+ oxidoreductase (EC 1.5.1.12), encoded by AD017_RS00250.
- H2O + NAD + L-Glutamate <-> NADH + NH3 + 2-Oxoglutarate + H+ in the cytosol. L-Glutamate:NAD+ oxidoreductase (deaminating) (EC 1.4.1.2, 1.4.1.3, 1.4.1.4), encoded by AD017_RS06195.
- H2O + NADP + L-Glutamate <-> NADPH + NH3 + 2-Oxoglutarate + H+ in the cytosol. L-Glutamate:NADP+ oxidoreductase (deaminating) (EC 1.4.1.3, 1.4.1.4), encoded by AD017_RS31705.
- NADP + 2 L-Glutamate <-> NADPH + 2-Oxoglutarate + L-Glutamine + H+ in the cytosol. L-Glutamate:NADP+ oxidoreductase (transaminating) (EC 1.4.1.13), encoded by AD017_RS20855 and AD017_RS20860 and AD017_RS20205.
- H2O + ATP + L-Aspartate + L-Glutamine -> PPi + AMP + L-Glutamate + 2 H+ + L-Asparagine in the cytosol. L-aspartate:L-glutamine amido-ligase (AMP-forming) (EC 6.3.5.4), encoded by AD017_RS06880 and AD017_RS27670.
- ATP + NH3 + L-Glutamate -> ADP + Phosphate + L-Glutamine + H+ in the cytosol. L-Glutamate:ammonia ligase (ADP-forming) (EC 6.3.1.2), encoded by AD017_RS03065 and AD017_RS03015.
- H2O + L-Glutamine -> NH3 + L-Glutamate in the cytosol. L-Glutamine amidohydrolase (EC 3.5.1.2, 3.5.1.38, 6.3.5.4), encoded by (AD017_RS26685 and AD017_RS26690) or AD017_RS18630.
- H2O + NAD + L-Alanine <-> NADH + NH3 + Pyruvate + H+ in the cytosol. L-Alanine:NAD+ oxidoreductase (deaminating) (EC 1.4.1.1), encoded by AD017_RS18200.
- ATP + L-Aspartate + Citrulline <-> PPi + AMP + 2 H+ + L-Argininosuccinate in the cytosol. L-Citrulline:L-aspartate ligase (AMP-forming) (EC 6.3.4.5), encoded by AD017_RS17495.
- L-Argininosuccinate <-> L-Arginine + Fumarate in the cytosol. 2-(Nomega-L-arginino)succinate arginine-lyase (fumarate-forming) (EC 4.3.2.1), encoded by AD017_RS01065.
- L-Aspartate <-> NH3 + Fumarate in the cytosol. L-Aspartate ammonia-lyase (EC 3.5.1.38, 4.3.1.1), encoded by AD017_RS28945.

Subsystem: Alanine, aspartate and glutamate metabolism